# Lipid metabolism > sphingolipid biosynthesis > sphingoid long-chain base kinase

Organism: Olea europaea
Source: MapMan bin assignment (PLAZA 5.0)

Genes assigned to this bin (2):
- Oeu064128.1
- Oeu013089.1

Identifier: 5.4.8
Parent bin: Lipid metabolism > sphingolipid biosynthesis
